# Methane metabolism - Chitinophaga caeni
KEGG pathway cbae00680
Organism: Chitinophaga caeni (Prokaryotes > Bacteria > Bacteroidota > Chitinophaga)
The steps and any description are KEGG's general ones. This genome's genes are matched to them by orthology.
Class: Metabolism > Energy metabolism

[Formaldehyde assimilation, serine pathway (module M00346, partly present)]
(1) Glycine => L-Serine. 5,10-Methylenetetrahydrofolate + Glycine + H2O <=> Tetrahydrofolate + L-Serine (R00945, EC 2.1.2.1). Catalysed by glycine hydroxymethyltransferase: glyA (COR50_01855).
(2) L-Serine => Hydroxypyruvate. Reaction R00588. No gene is listed for this step.
(3) Hydroxypyruvate => D-Glycerate. D-Glycerate + NAD+ <=> Hydroxypyruvate + NADH + H+ (R01388, EC 1.1.1.29). Catalysed by glycerate dehydrogenase: COR50_09900.
(4) D-Glycerate => 2-Phospho-D-glycerate. D-Glycerate + ATP <=> 2-Phospho-D-glycerate + ADP (R08572, EC 2.7.1.165). Catalysed by glycerate 2-kinase: COR50_00830.
(5) 2-Phospho-D-glycerate <=> Phosphoenolpyruvate. 2-Phospho-D-glycerate <=> Phosphoenolpyruvate + H2O (R00658, EC 4.2.1.11). Catalysed by enolase 1/2/3: COR50_02920.
(6) Phosphoenolpyruvate => Oxaloacetate. Reaction R00345. No gene is listed for this step.
(7) Oxaloacetate => (S)-Malate. (S)-Malate + NAD+ <=> Oxaloacetate + NADH + H+ (R00342, EC 1.1.1.37). Catalysed by malate dehydrogenase: mdh (COR50_09945).
(8) (S)-Malate => L-Malyl-CoA. Reaction R01256. No gene is listed for this step.
(9) L-Malyl-CoA => Glyoxylate. Reaction R00473. No gene is listed for this step.
(10) Glyoxylate => Glycine. Reaction R00588. No gene is listed for this step.

[Coenzyme M biosynthesis (module M00358, partly present)]
(1) Phosphoenolpyruvate => (2R)-O-Phospho-3-sulfolactate. (2R)-O-Phospho-3-sulfolactate <=> Sulfite + Phosphoenolpyruvate (R07476, EC 4.4.1.19). Catalysed by phosphosulfolactate synthase: COR50_10035, COR50_19515.
(2) (2R)-O-Phospho-3-sulfolactate => (2R)-3-Sulfolactate. (2R)-O-Phospho-3-sulfolactate + H2O <=> (2R)-3-Sulfolactate + Orthophosphate (R05789, EC 3.1.3.71). Catalysed by 2-phosphosulfolactate phosphatase: COR50_04825.
(3) (2R)-3-Sulfolactate => 3-Sulfopyruvate. (2R)-3-Sulfolactate + NAD+ <=> 3-Sulfopyruvate + NADH + H+ (R07136, EC 1.1.1.337, 1.1.1.37). Catalysed by malate dehydrogenase: mdh; L-2-hydroxycarboxylate dehydrogenase (NAD+): COR50_00710.
(4) 3-Sulfopyruvate => Sulfoacetaldehyde. Reaction R05774. No gene is listed for this step.
(5) Sulfoacetaldehyde => Coenzyme M. Reaction R09153. No gene is listed for this step.

[Serine biosynthesis, glycerate-3P => serine (module M00020, partly present)]
(1) 3-Phospho-D-glycerate => 3-Phosphonooxypyruvate. 3-Phospho-D-glycerate + NAD+ <=> 3-Phosphonooxypyruvate + NADH + H+ (R01513, EC 1.1.1.95). Catalysed by D-3-phosphoglycerate dehydrogenase / 2-oxoglutarate reductase: COR50_07760, COR50_15265.
(2) 3-Phosphonooxypyruvate => O-Phospho-L-serine. O-Phospho-L-serine + 2-Oxoglutarate <=> 3-Phosphonooxypyruvate + L-Glutamate (R04173, EC 2.6.1.52). Catalysed by phosphoserine aminotransferase: COR50_02680.
(3) O-Phospho-L-serine => L-Serine. Reaction R00582. No gene is listed for this step.

[Formaldehyde assimilation, xylulose monophosphate pathway (module M00344, partly present)]
(1) Formaldehyde => Glycerone. Reaction R01440. No gene is listed for this step.
(2) Glycerone => Glycerone phosphate. Reaction R01011. No gene is listed for this step.
(3) Glycerone phosphate <=> D-Fructose 1,6-bisphosphate. D-Fructose 1,6-bisphosphate <=> Glycerone phosphate + D-Glyceraldehyde 3-phosphate (R01068, EC 4.1.2.13). Catalysed by fructose-bisphosphate aldolase, class II: COR50_15965.
(4) D-Fructose 1,6-bisphosphate => D-Fructose 6-phosphate. D-Fructose 1,6-bisphosphate + H2O <=> D-Fructose 6-phosphate + Orthophosphate (R00762, EC 3.1.3.11). Catalysed by fructose-1,6-bisphosphatase I: COR50_15725.

[Further reactions]
* Coenzyme M 7-mercaptoheptanoylthreonine-phosphate heterodisulfide => Coenzyme B + Coenzyme M. Coenzyme M 7-mercaptoheptanoylthreonine-phosphate heterodisulfide + Dihydromethanophenazine <=> Coenzyme B + Coenzyme M + Methanophenazine (R04540, EC 1.8.98.1). Catalysed by heterodisulfide reductase subunit D: COR50_13570.
* Acetate <=> Acetyl-CoA. ATP + Acetate + CoA <=> AMP + Diphosphate + Acetyl-CoA (R00235, EC 6.2.1.1). Catalysed by acetyl-CoA synthetase: acs (COR50_06135).
* D-Fructose 6-phosphate => D-Fructose 1,6-bisphosphate. ATP + D-Fructose 6-phosphate <=> ADP + D-Fructose 1,6-bisphosphate (R00756, EC 2.7.1.11). Catalysed by 6-phosphofructokinase 1: pfkA (COR50_12795).
* L-Serine => 5,10-Methylenetetrahydromethanopterin. L-Serine + 5,6,7,8-Tetrahydromethanopterin <=> 5,10-Methylenetetrahydromethanopterin + Glycine + H2O (R09099, EC 2.1.2.1). Catalysed by glycine hydroxymethyltransferase: glyA.
* 2-Phospho-D-glycerate <=> 3-Phospho-D-glycerate (R01518, EC 5.4.2.11, 5.4.2.12). Catalysed by 2,3-bisphosphoglycerate-dependent phosphoglycerate mutase: COR50_18800; 2,3-bisphosphoglycerate-independent phosphoglycerate mutase: COR50_06445.
